# Teichoic acid biosynthesis - Bacillus mojavensis
KEGG pathway bmoj00552
Organism: Bacillus mojavensis (Prokaryotes > Bacteria > Bacilli > Bacillus)
Projected from a reference pathway through KEGG orthologs, so not all of it need apply to this organism.
Class: Metabolism > Glycan biosynthesis and metabolism

Teichoic acids (TAs) are a class of cell surface glycopolymers found in the cell wall of Gram-positive bacteria. They are anionic polymers consisting of glycerol phosphate (GroP) or ribitol phosphate (RboP) repeat units linked by phosphodiester bonds. There are two types of teichoic acids: wall teichoic acid (WTA), which is attached to peptidoglycan by a disaccharide linkage unit, and lipoteichoic acid (LTA), which is attached to the plasma membrane by the Glc-DAG anchor. The repat units of both WTA and LTA may further be modified by glycosyl residues and/or D-alanine esters, generating structural variations.

Reactions:
* di-trans,poly-cis-Undecaprenyl diphosphate => di-trans,poly-cis-Undecaprenyl phosphate. di-trans,poly-cis-Undecaprenyl diphosphate + H2O <=> di-trans,poly-cis-Undecaprenyl phosphate + Orthophosphate (R05627, EC 3.6.1.27). Catalysed by undecaprenyl-diphosphatase: uppP (HC660_29960); undecaprenyl-diphosphatase: bcrC (HC660_35490).
* UDP-N-acetyl-D-glucosamine + di-trans,poly-cis-Undecaprenyl phosphate => beta-GlcNAc-P-undecaprenol. UDP-N-acetyl-D-glucosamine + di-trans,poly-cis-Undecaprenyl phosphate <=> UDP + beta-GlcNAc-P-undecaprenol (R12808). Catalysed by lipoteichoic acid polyisoprenyl-phosphate beta-N-acetylglucosaminyltransferase: csbB (HC660_08930).
* beta-GlcNAc-P-undecaprenol + Polyglycerolphosphate lipoteichoic acid => (DAG)1 (Glc)2 (GlcNAc)1 (Gro)2 (*)1 (P)2. n beta-GlcNAc-P-undecaprenol + Polyglycerolphosphate lipoteichoic acid <=> n di-trans,poly-cis-Undecaprenyl phosphate + G13185 (R12811). Catalysed by lipoteichoic acid glycosylation protein: yfhO (HC660_08940).
* D-Alanine + (DAG)1 (Glc)2 (GlcNAc)1 (Gro)2 (*)1 (P)2 => (Ala)1 (DAG)1 (Glc)2 (GlcNAc)1 (Gro)2 (*)1 (P)2. ATP + D-Alanine + G13185 <=> AMP + Diphosphate + G13186 (R12812, EC 6.1.1.13). Catalysed by D-alanine--poly(phosphoribitol) ligase subunit 1: dltA (HC660_37620); membrane protein involved in D-alanine export: dltB (HC660_37630); D-alanine transfer protein: dltD (HC660_37650); D-alanine--poly(phosphoribitol) ligase subunit 2: dltC (HC660_37640).
* D-Alanine + (DAG)1 (Gal)2 (Glc)1 (Gro)2 (*)1 (P)2 => (Ala)1 (DAG)1 (Gal)2 (Glc)1 (Gro)2 (*)1 (P)2. ATP + D-Alanine + G13192 <=> AMP + Diphosphate + G13193 (R12904, EC 6.1.1.13). Catalysed by D-alanine--poly(phosphoribitol) ligase subunit 1: dltA; membrane protein involved in D-alanine export: dltB; D-alanine transfer protein: dltD; D-alanine--poly(phosphoribitol) ligase subunit 2: dltC.
* UDP-N-acetyl-D-glucosamine + di-trans,poly-cis-Undecaprenyl phosphate => N-Acetyl-alpha-D-glucosaminyl-diphospho-ditrans,octacis-undecaprenol. UDP-N-acetyl-D-glucosamine + di-trans,poly-cis-Undecaprenyl phosphate <=> N-Acetyl-alpha-D-glucosaminyl-diphospho-ditrans,octacis-undecaprenol + UMP (R12859, EC 2.7.8.33). Catalysed by UDP-GlcNAc:undecaprenyl-phosphate/decaprenyl-phosphate GlcNAc-1-phosphate transferase: tagO (HC660_34380).
* N-Acetyl-alpha-D-glucosaminyl-diphospho-ditrans,octacis-undecaprenol + UDP-N-acetyl-D-mannosamine => N-Acetyl-beta-D-mannosaminyl-(1->4)-N-acetyl-alpha-D-glucosaminyl-diphospho-ditrans,octacis-undecaprenol. UDP-N-acetyl-D-mannosamine + N-Acetyl-alpha-D-glucosaminyl-diphospho-ditrans,octacis-undecaprenol <=> N-Acetyl-beta-D-mannosaminyl-(1->4)-N-acetyl-alpha-D-glucosaminyl-diphospho-ditrans,octacis-undecaprenol + UDP (R06129, EC 2.4.1.187). Catalysed by N-acetylglucosaminyldiphosphoundecaprenol N-acetyl-beta-D-mannosaminyltransferase: tagA (HC660_34650).
* N-Acetyl-beta-D-mannosaminyl-(1->4)-N-acetyl-alpha-D-glucosaminyl-diphospho-ditrans,octacis-undecaprenol + CDP-glycerol => 4-O-[(2R)-1-Glycerophospho]-N-acetyl-beta-D-mannosaminyl-(1->4)-N-acetyl-alpha-D-glucosaminyl-diphospho-ditrans,octacis-undecaprenol. CDP-glycerol + N-Acetyl-beta-D-mannosaminyl-(1->4)-N-acetyl-alpha-D-glucosaminyl-diphospho-ditrans,octacis-undecaprenol <=> CMP + 4-O-[(2R)-1-Glycerophospho]-N-acetyl-beta-D-mannosaminyl-(1->4)-N-acetyl-alpha-D-glucosaminyl-diphospho-ditrans,octacis-undecaprenol (R12860, EC 2.7.8.44). Catalysed by teichoic acid glycerol-phosphate primase: HC660_34660.
* CDP-glycerol + 4-O-[(2R)-1-Glycerophospho]-N-acetyl-beta-D-mannosaminyl-(1->4)-N-acetyl-alpha-D-glucosaminyl-diphospho-ditrans,octacis-undecaprenol => PolyGroP-WTA. n CDP-glycerol + 4-O-[(2R)-1-Glycerophospho]-N-acetyl-beta-D-mannosaminyl-(1->4)-N-acetyl-alpha-D-glucosaminyl-diphospho-ditrans,octacis-undecaprenol <=> n CMP + PolyGroP-WTA (R12861, EC 2.7.8.12). Catalysed by CDP-glycerol glycerophosphotransferase: tagF (HC660_34630).
* D-Alanine + alpha-Glycosylated WTA => (Ala)1 (Glc)1 (GlcNAc)1 (Gro)2 (ManNAc)1 (*)1 (P)2 (PP-Und)1. ATP + D-Alanine + alpha-Glycosylated WTA <=> AMP + Diphosphate + G13180 (R12863, EC 6.1.1.13). Catalysed by D-alanine--poly(phosphoribitol) ligase subunit 1: dltA; membrane protein involved in D-alanine export: dltB; D-alanine transfer protein: dltD; D-alanine--poly(phosphoribitol) ligase subunit 2: dltC.
* CDP-ribitol + 4-O-[(2R)-1-Glycerophospho]-N-acetyl-beta-D-mannosaminyl-(1->4)-N-acetyl-alpha-D-glucosaminyl-diphospho-ditrans,octacis-undecaprenol => Und-PP-GlcNAc-ManNAc-GroP-RboP. CDP-ribitol + 4-O-[(2R)-1-Glycerophospho]-N-acetyl-beta-D-mannosaminyl-(1->4)-N-acetyl-alpha-D-glucosaminyl-diphospho-ditrans,octacis-undecaprenol <=> CMP + Und-PP-GlcNAc-ManNAc-GroP-RboP (R12864, EC 2.7.8.46). Catalysed by teichoic acid ribitol-phosphate primase: HC660_34690.
* CDP-ribitol + Und-PP-GlcNAc-ManNAc-GroP-RboP => PolyRboP-WTA. n CDP-ribitol + Und-PP-GlcNAc-ManNAc-GroP-RboP <=> n CMP + PolyRboP-WTA (R12865, EC 2.7.8.47). Catalysed by CDP-ribitol ribitolphosphotransferase / teichoic acid ribitol-phosphate polymerase: tagB (HC660_34700).
* PolyRboP-WTA + UDP-D-glucose => beta-Glycosylated WTA. n UDP-D-glucose + PolyRboP-WTA <=> n UDP + beta-Glycosylated WTA (R12866, EC 2.4.1.53). Catalysed by poly(ribitol-phosphate) beta-glucosyltransferase: HC660_34470.
* D-Alanine + beta-Glycosylated WTA => (Ala)1 (Glc)1 (GlcNAc)1 (Gro)1 (ManNAc)1 (Rib-ol)2 (*)1 (P)3 (PP-Und)1. ATP + D-Alanine + beta-Glycosylated WTA <=> AMP + Diphosphate + G13171 (R12867, EC 6.1.1.13). Catalysed by D-alanine--poly(phosphoribitol) ligase subunit 1: dltA; membrane protein involved in D-alanine export: dltB; D-alanine transfer protein: dltD; D-alanine--poly(phosphoribitol) ligase subunit 2: dltC.
* CDP-glycerol + 4-O-[(2R)-1-Glycerophospho]-N-acetyl-beta-D-mannosaminyl-(1->4)-N-acetyl-alpha-D-glucosaminyl-diphospho-ditrans,octacis-undecaprenol => (GlcNAc)1 (Gro)2 (ManNAc)1 (P)2 (PP-Und)1. CDP-glycerol + 4-O-[(2R)-1-Glycerophospho]-N-acetyl-beta-D-mannosaminyl-(1->4)-N-acetyl-alpha-D-glucosaminyl-diphospho-ditrans,octacis-undecaprenol <=> CMP + G13172 (R12868, EC 2.7.8.45). Catalysed by teichoic acid glycerol-phosphate transferase: HC660_34590.
* (GlcNAc)1 (Gro)2 (ManNAc)1 (P)2 (PP-Und)1 + CDP-ribitol => (GlcNAc)1 (Gro)2 (ManNAc)1 (Rib-ol)1 (*)1 (P)3 (PP-Und)1. n CDP-ribitol + G13172 <=> n CMP + G13173 (R12869, EC 2.7.8.14). Catalysed by CDP-ribitol ribitolphosphotransferase / teichoic acid ribitol-phosphate polymerase: tagB.
* D-Alanine + alpha-O-GlcNAcylated WTA => (Ala)1 (GlcNAc)2 (Gro)2 (ManNAc)1 (Rib-ol)1 (*)1 (P)3 (PP-Und)1. ATP + D-Alanine + alpha-O-GlcNAcylated WTA <=> AMP + Diphosphate + G13175 (R12871, EC 6.1.1.13). Catalysed by D-alanine--poly(phosphoribitol) ligase subunit 1: dltA; membrane protein involved in D-alanine export: dltB; D-alanine transfer protein: dltD; D-alanine--poly(phosphoribitol) ligase subunit 2: dltC.
* (GlcNAc)1 (Gro)2 (ManNAc)1 (Rib-ol)1 (*)1 (P)3 (PP-Und)1 + UDP-N-acetyl-D-glucosamine => beta-O-GlcNAcylated WTA. n UDP-N-acetyl-D-glucosamine + G13173 <=> n UDP + beta-O-GlcNAcylated WTA (R12872, EC 2.4.1.355). Catalysed by poly(ribitol-phosphate) beta-N-acetylglucosaminyltransferase: ggaB (HC660_34600).
* D-Alanine + beta-O-GlcNAcylated WTA => (Ala)1 (GlcNAc)2 (Gro)2 (ManNAc)1 (Rib-ol)1 (*)1 (P)3 (PP-Und)1. ATP + D-Alanine + beta-O-GlcNAcylated WTA <=> AMP + Diphosphate + G13177 (R12873, EC 6.1.1.13). Catalysed by D-alanine--poly(phosphoribitol) ligase subunit 1: dltA; membrane protein involved in D-alanine export: dltB; D-alanine transfer protein: dltD; D-alanine--poly(phosphoribitol) ligase subunit 2: dltC.
* D-Alanine + (GlcNAc)2 (Gro)2 (ManNAc)1 (Rib-ol)1 (*)1 (P)3 (PP-Und)1 => (Ala)1 (GlcNAc)2 (Gro)2 (ManNAc)1 (Rib-ol)1 (*)1 (P)3 (PP-Und)1. ATP + D-Alanine + G13178 <=> AMP + Diphosphate + G13179 (R12875, EC 6.1.1.13). Catalysed by D-alanine--poly(phosphoribitol) ligase subunit 1: dltA; membrane protein involved in D-alanine export: dltB; D-alanine transfer protein: dltD; D-alanine--poly(phosphoribitol) ligase subunit 2: dltC.
* UDP-D-glucose + 1,2-Diacyl-sn-glycerol => beta-Glc-DAG. UDP-D-glucose + 1,2-Diacyl-sn-glycerol <=> UDP + beta-Glc-DAG (R12898, EC 2.4.1.315). Catalysed by processive 1,2-diacylglycerol beta-glucosyltransferase: ugtP (HC660_20710).
* UDP-D-glucose + beta-Glc-DAG => Glc2-DAG. UDP-D-glucose + beta-Glc-DAG <=> UDP + Glc2-DAG (R12899, EC 2.4.1.315). Catalysed by processive 1,2-diacylglycerol beta-glucosyltransferase: ugtP.
* Phosphatidylglycerol + Glc2-DAG => GroP-Glc2DAG. Phosphatidylglycerol + Glc2-DAG <=> 1,2-Diacyl-sn-glycerol + GroP-Glc2DAG (R12900, EC 2.7.8.20). Catalysed by lipoteichoic acid synthase: ltaSA (HC660_07730), ltaSB (HC660_08200), ltaSC (HC660_23660), ltaSP (HC660_32210).
* Phosphatidylglycerol + GroP-Glc2DAG => Polyglycerolphosphate lipoteichoic acid. n Phosphatidylglycerol + GroP-Glc2DAG <=> n 1,2-Diacyl-sn-glycerol + Polyglycerolphosphate lipoteichoic acid (R12901). Catalysed by lipoteichoic acid synthase: ltaSA, ltaSB, ltaSC, ltaSP.
* Phosphatidylglycerol + GroP-Gal-Glc-DAG => Polyglycerolphosphate lipoteichoic acid. n Phosphatidylglycerol + GroP-Gal-Glc-DAG <=> n 1,2-Diacyl-sn-glycerol + Polyglycerolphosphate lipoteichoic acid (R12813). Catalysed by lipoteichoic acid synthase: ltaSA, ltaSB, ltaSC, ltaSP.

Other genes on the map:
* tagV (HC660_34370): Teichoic acid-peptidoglycan tethering enzyme (LCP component) with transcription regulator domain [K01005; EC 2.7.8.-]
* tagU (HC660_34510): Teichoic acid-peptidoglycan tethering enzyme (LCP component) with transcription regulator domain of major autolysin expression [K01005; EC 2.7.8.-]
* tagT (HC660_34770): Teichoic acid-peptidoglycan tethering enzyme (LCP component) with transcription regulator domain of capsule synthesis [K01005; EC 2.7.8.-]
